beta-Alanine metabolism - Blastomonas sp. RAC04
KEGG pathway blas00410
Organism: Blastomonas sp. RAC04 (Prokaryotes > Bacteria > Alphaproteobacteria > Blastomonas)
The steps and any description are KEGG's general ones. This genome's genes are matched to them by orthology.
Class: Metabolism > Metabolism of other amino acids

Reactions:
- Propenoyl-CoA <=> 3-Hydroxypropionyl-CoA. 3-Hydroxypropionyl-CoA <=> Propenoyl-CoA + H2O (R03045, EC 4.2.1.17). Catalysed by enoyl-CoA hydratase: BSY18_1484; 3-hydroxyacyl-CoA dehydrogenase / enoyl-CoA hydratase / 3-hydroxybutyryl-CoA epimerase: BSY18_2427.
- 3-Oxopropanoate => Acetyl-CoA. 3-Oxopropanoate + CoA + NAD+ <=> Acetyl-CoA + CO2 + NADH + H+ (R00705, EC 1.2.1.18, 1.2.1.27). Catalysed by malonate-semialdehyde dehydrogenase (acetylating) / methylmalonate-semialdehyde dehydrogenase: mmsA (BSY18_1634), mmsA (BSY18_778).
- 3-Oxopropanoate => Acetyl-CoA. 3-Oxopropanoate + CoA + NADP+ <=> Acetyl-CoA + CO2 + NADPH + H+ (R00706, EC 1.2.1.18). Catalysed by malonate-semialdehyde dehydrogenase (acetylating) / methylmalonate-semialdehyde dehydrogenase: mmsA.
- beta-Alanine => Pantothenate. ATP + (R)-Pantoate + beta-Alanine <=> AMP + Diphosphate + Pantothenate (R02473, EC 6.3.2.1). Catalysed by pantoate--beta-alanine ligase: panC (BSY18_1659).
- Malonyl-CoA => Acetyl-CoA. Malonyl-CoA <=> Acetyl-CoA + CO2 (R00233, EC 4.1.1.9). Catalysed by malonyl-CoA decarboxylase: BSY18_1694.
- 3-Aminopropanal => beta-Alanine. 3-Aminopropanal + NAD+ + H2O <=> beta-Alanine + NADH + H+ (R00904, EC 1.2.1.3). Catalysed by aldehyde dehydrogenase (NAD+): BSY18_2500, BSY18_3661, BSY18_760, BSY18_798.
- 4-Aminobutyraldehyde => 4-Aminobutanoate. 4-Aminobutyraldehyde + NAD+ + H2O <=> 4-Aminobutanoate + NADH + H+ (R02549, EC 1.2.1.3). Catalysed by aldehyde dehydrogenase (NAD+): BSY18_2500, BSY18_3661, BSY18_760, BSY18_798.
